# Aldosterone synthesis and secretion - Eumetopias jubatus (Steller sea lion)
KEGG pathway eju04925
Organism: Eumetopias jubatus (Steller sea lion) (Eukaryotes > Animals > Mammals > Carnivora)
Genes are placed on KEGG's reference pathway by orthology. The organism may not use every step.
Class: Organismal Systems > Endocrine system

Interactions and regulation (reference wiring, genes placed by orthology):
* AGT activates AGTR1.
* AGTR1 activates GNAQ/GNA11.
* GNAQ/GNA11 activates PLCB1 group (PLCB1, PLCB4, PLCB3, PLCB2).
* PLCB1 group activates D-myo-Inositol 1,4,5-trisphosphate and Diacylglycerol.
* PLCB1 group indirectly inhibits KCNK3/KCNK9.
* D-myo-Inositol 1,4,5-trisphosphate activates ITPR1/ITPR2/ITPR3.
* Diacylglycerol activates PRKCA group (PRKCA, PRKCB, PRKCG, PRKCE, 114202995 [PRKCB], 114202996 [PRKCB]).
* PRKCA group acts indirectly on PRKD2/PRKD1/PRKD3 (phosphorylation).
* PRKD2/PRKD1/PRKD3 activates the complex of ATF1 + CREB1 group (CREB1, ATF2, ATF4, CREB3L4, CREB3L2, CREB3L1, CREB3, CREB3L3, CREB5, ATF6B, 114203954 [ATF6B]) by phosphorylation.
* Calcium cation activates CALM3 group (CALM3, CALM1, CALML4, CALM2, CALML6, 114197118 [CALM], 114209406 [CALM], 114217752 [CALM], 114217770 [CALM], 114218775 [CALM]).
* CALM3 group activates CAMK1 group (CAMK1, CAMK1D, CAMK1G, CAMK2B, CAMK2A, CAMK2G, CAMK2D, CAMK4, 114203638 [CAMK1], 114211871 [CAMK2]).
* CAMK1 group activates the complex of ATF1 + CREB1 group by phosphorylation.
* NR4A2 induces expression of 114202796 [STAR].
* 114225887 [NR4A1] induces expression of 114202796 [STAR].
* CREB1 group induces expression of 114202796 [STAR].
* POMC is linked to MC2R (relation type not given).
* MC2R activates GNAS/114197962 [GNAS].
* GNAS/114197962 [GNAS] activates ADCY1 group (ADCY1, ADCY2, ADCY3, ADCY4, ADCY5, ADCY6, ADCY7, ADCY8, ADCY9, 114202960 [ADCY7]).
* ADCY1 group activates 3',5'-Cyclic AMP.
* 3',5'-Cyclic AMP activates PRKACA/PRKACB.
* PRKACA/PRKACB activates the complex of ATF1 + CREB1 group by phosphorylation.
* NPPA activates NPR1.
* NPR1 activates 3',5'-Cyclic GMP.
* 3',5'-Cyclic GMP activates PDE2A.

Genes:
* HSD3B2 (114208061): 3 beta-hydroxysteroid dehydrogenase/Delta 5-->4-isomerase type 2 [K00070; EC 1.1.1.145, 5.3.3.1]
* CYP11A1 (114206275): cholesterol side-chain cleavage enzyme, mitochondrial [K00498; EC 1.14.15.6]
* CYP21A2 (114222188): steroid 21-hydroxylase [K00513; EC 1.14.14.16]
* ATP1A3 (114197049): sodium/potassium-transporting ATPase subunit alpha-3 [K01539; EC 7.2.2.13]
* ATP1A2 (114199132): sodium/potassium-transporting ATPase subunit alpha-2 isoform X1 [K01539; EC 7.2.2.13]
* 114199201: sodium/potassium-transporting ATPase subunit alpha-4 [K01539; EC 7.2.2.13]
* ATP1A1 (114208034): sodium/potassium-transporting ATPase subunit alpha-1 isoform X1 [K01539; EC 7.2.2.13]
* ATP1B4 (114197003): protein ATP1B4 isoform X1 [K01540]
* ATP1B3 (114205612): sodium/potassium-transporting ATPase subunit beta-3 [K01540]
* ATP1B1 (114223984): sodium/potassium-transporting ATPase subunit beta-1 [K01540]
* ATP1B2 (114225425): sodium/potassium-transporting ATPase subunit beta-2 [K01540]
* CALM3 (114197096): calmodulin-3 [K02183]
* 114197118: calmodulin-like [K02183]
* CALM1 (114204978): calmodulin-1 [K02183]
* CALML4 (114206437): calmodulin-like protein 4 isoform X1 [K02183]
* 114209406: calmodulin-like [K02183]
* CALM2 (114209774): calmodulin-2 [K02183]
* CALML6 (114213217): calmodulin-like protein 6 [K02183]
* 114217752: calmodulin-like [K02183]
* 114217770: LOW QUALITY PROTEIN: calmodulin-like protein 3 [K02183]
* 114218775: calmodulin-like [K02183]
* PRKCA (114196710): protein kinase C alpha type [K02677; EC 2.7.11.13]
* AGTR1 (114209124): type-1 angiotensin II receptor [K04166]
* MC2R (114198058): melanocortin 2 receptor [K04200]
* PRKACA (114197723): cAMP-dependent protein kinase catalytic subunit alpha isoform X1 [K04345; EC 2.7.11.11]
* PRKACB (114208397): cAMP-dependent protein kinase catalytic subunit beta isoform X1 [K04345; EC 2.7.11.11]
* ATF4 (114218458): cyclic AMP-dependent transcription factor ATF-4 [K04374]
* ATF2 (114224124): cyclic AMP-dependent transcription factor ATF-2 isoform X1 [K04450]
* 114225887: nuclear receptor subfamily 4 group A member 1 [K04465]
* CAMK2B (114202281): calcium/calmodulin-dependent protein kinase type II subunit beta [K04515; EC 2.7.11.17]
* 114211871: calcium/calmodulin-dependent protein kinase type II subunit alpha-like [K04515; EC 2.7.11.17]
* CAMK2A (114211898): calcium/calmodulin-dependent protein kinase type II subunit alpha isoform X1 [K04515; EC 2.7.11.17]
* CAMK2G (114214078): calcium/calmodulin-dependent protein kinase type II subunit gamma isoform X1 [K04515; EC 2.7.11.17]
* CAMK2D (114222643): calcium/calmodulin-dependent protein kinase type II subunit delta isoform X1 [K04515; EC 2.7.11.17]
* GNAS (114197913): guanine nucleotide-binding protein G(s) subunit alpha isoforms XLas isoform X1 [K04632]
* 114197962: neuroendocrine secretory protein 55 [K04632]
* GNAQ (114198742): guanine nucleotide-binding protein G(q) subunit alpha [K04634]
* GNA11 (114226318): guanine nucleotide-binding protein subunit alpha-11 [K04635]
* CACNA1C (114222521): voltage-dependent L-type calcium channel subunit alpha-1C isoform X1 [K04850]
* CACNA1D (114225091): voltage-dependent L-type calcium channel subunit alpha-1D isoform X1 [K04851]
* CACNA1F (114216787): voltage-dependent L-type calcium channel subunit alpha-1F isoform X1 [K04853]
* CACNA1G (114202826): voltage-dependent T-type calcium channel subunit alpha-1G isoform X1 [K04854]
* CACNA1H (114215745): voltage-dependent calcium channel T type alpha-1H [K04855]
* CACNA1I (114218522): voltage-dependent calcium channel T type alpha-1I [K04856]
* CACNA1S (114221937): voltage-dependent L-type calcium channel subunit alpha-1S [K04857]
* KCNK3 (114205784): potassium channel subfamily K member 3 [K04914]
* KCNK9 (114211103): potassium channel subfamily K member 9 [K04919]
* ITPR1 (114207665): inositol 1,4,5-trisphosphate receptor type 1 isoform X1 [K04958]
* ITPR2 (114216613): inositol 1,4,5-trisphosphate receptor type 2 [K04959]
* ITPR3 (114222155): inositol 1,4,5-trisphosphate receptor type 3 isoform X1 [K04960]
* KCNJ5 (114222350): potassium inwardly-rectifying channel subfamily J member 5 [K04999]
* POMC (114205770): proopiomelanocortin [K05228]
* ATP2B3 (114201591): plasma membrane calcium-transporting ATPase 3 isoform X1 [K05850; EC 7.2.2.10]
* ATP2B2 (114207817): plasma membrane calcium-transporting ATPase 2 [K05850; EC 7.2.2.10]
* ATP2B1 (114210949): plasma membrane calcium-transporting ATPase 1 isoform X1 [K05850; EC 7.2.2.10]
* ATP2B4 (114222012): plasma membrane calcium-transporting ATPase 4 isoform X1 [K05850; EC 7.2.2.10]
* PLCB1 (114216386): 1-phosphatidylinositol 4,5-bisphosphate phosphodiesterase beta-1 [K05858; EC 3.1.4.11]
* PLCB4 (114216392): 1-phosphatidylinositol 4,5-bisphosphate phosphodiesterase beta-4 isoform X1 [K05858; EC 3.1.4.11]
* PLCB3 (114220426): 1-phosphatidylinositol 4,5-bisphosphate phosphodiesterase beta-3 [K05858; EC 3.1.4.11]
* PLCB2 (114221305): 1-phosphatidylinositol 4,5-bisphosphate phosphodiesterase beta-2 [K05858; EC 3.1.4.11]
* CAMK4 (114208735): calcium/calmodulin-dependent protein kinase type IV isoform X1 [K05869; EC 2.7.11.17]
* CREB1 (114215964): cyclic AMP-responsive element-binding protein 1 isoform X1 [K05870]
* PRKD2 (114197028): serine/threonine-protein kinase D2 isoform X1 [K06070; EC 2.7.11.13]
* PRKD1 (114217893): serine/threonine-protein kinase D1 isoform X1 [K06070; EC 2.7.11.13]
* PRKD3 (114219629): serine/threonine-protein kinase D3 isoform X1 [K06070; EC 2.7.11.13]
* LIPE (114197074): hormone-sensitive lipase isoform X1 [K07188; EC 3.1.1.79]
* ADCY1 (114213699): adenylate cyclase type 1 [K08041; EC 4.6.1.1]
* ADCY2 (114223681): adenylate cyclase type 2 [K08042; EC 4.6.1.1]
* ADCY3 (114205853): adenylate cyclase type 3 [K08043; EC 4.6.1.1]
* ADCY4 (114217911): adenylate cyclase type 4 [K08044; EC 4.6.1.1]
* ADCY5 (114199416): adenylate cyclase type 5 [K08045; EC 4.6.1.1]
* ADCY6 (114225777): adenylate cyclase type 6 [K08046; EC 4.6.1.1]
* 114202960: adenylate cyclase type 7 [K08047; EC 4.6.1.1]
* ADCY7 (114202963): adenylate cyclase type 7 [K08047; EC 4.6.1.1]
* ADCY8 (114211178): adenylate cyclase type 8 [K08048; EC 4.6.1.1]
* ADCY9 (114219898): adenylate cyclase type 9 isoform X1 [K08049; EC 4.6.1.1]
* NR4A2 (114216495): nuclear receptor subfamily 4 group A member 2 [K08558]
* 114203638: ribosomal protein S6 kinase alpha-3-like [K08794; EC 2.7.11.17]
* CAMK1 (114207710): calcium/calmodulin-dependent protein kinase type 1 isoform X1 [K08794; EC 2.7.11.17]
* CAMK1D (114217709): calcium/calmodulin-dependent protein kinase type 1D isoform X1 [K08794; EC 2.7.11.17]
* CAMK1G (114225953): calcium/calmodulin-dependent protein kinase type 1G [K08794; EC 2.7.11.17]
* CREB5 (114221152): cyclic AMP-responsive element-binding protein 5 isoform X1 [K09047]
* CREB3L4 (114198708): cyclic AMP-responsive element-binding protein 3-like protein 4 isoform X1 [K09048]
* CREB3L2 (114211711): cyclic AMP-responsive element-binding protein 3-like protein 2 isoform X1 [K09048]
* CREB3L1 (114215177): cyclic AMP-responsive element-binding protein 3-like protein 1 [K09048]
* CREB3 (114218277): cyclic AMP-responsive element-binding protein 3 [K09048]
* CREB3L3 (114226347): cyclic AMP-responsive element-binding protein 3-like protein 3 isoform X1 [K09048]
* 114203954: cyclic AMP-dependent transcription factor ATF-6 beta [K09049]
* ATF6B (114203955): cyclic AMP-dependent transcription factor ATF-6 beta [K09049]
* ATF6B (114222060): cyclic AMP-dependent transcription factor ATF-6 beta isoform X1 [K09049]
* ATF1 (114225782): activating transcription factor 1 [K09053]
* AGT (114210362): angiotensinogen [K09821]
* NPR1 (114198680): atrial natriuretic peptide receptor 1 [K12323; EC 4.6.1.2]
* NPPA (114213306): natriuretic peptide A [K12334]
* LDLR (114197654): LOW QUALITY PROTEIN: low-density lipoprotein receptor [K12473]
* DAGLB (114197460): sn1-specific diacylglycerol lipase beta [K13806; EC 3.1.1.116]
* DAGLA (114220393): sn1-specific diacylglycerol lipase alpha [K13806; EC 3.1.1.116]
* SCARB1 (114203088): scavenger receptor class B member 1 [K13885]
* 114203089: scavenger receptor class B member 1 [K13885]
* ORAI1 (114219084): calcium release-activated calcium channel protein 1 [K16056]
* 114202796: steroidogenic acute regulatory protein, mitochondrial [K16931]
* PRKCE (114209682): protein kinase C epsilon type isoform X1 [K18050; EC 2.7.11.13]
* PDE2A (114218702): cGMP-dependent 3',5'-cyclic phosphodiesterase [K18283; EC 3.1.4.17]
* PRKCB (114198767): protein kinase C beta type isoform X1 [K19662; EC 2.7.11.13]
* 114202995: protein kinase C alpha type-like [K19662; EC 2.7.11.13]
* 114202996: protein kinase C alpha type-like [K19662; EC 2.7.11.13]
* PRKCG (114201798): protein kinase C gamma type isoform X1 [K19663; EC 2.7.11.13]
